FAD biosynthesis in Oceanobacillus halophilus

Class: Cofactor biosynthesis. Proteins placed by automatic annotation (unreviewed entries).

Sub-pathway: FAD from FMN
Step 1 of 1: FAD synthase (EC 2.7.7.2); riboflavin kinase (EC 2.7.1.26). Genes: D8M06_01590 (A0A495AC19)
  FMN + ATP + H(+) = FAD + diphosphate [RHEA:17237]
  riboflavin + ATP = FMN + ADP + H(+) [RHEA:14357]
